One subsystem of EMBL GEMs Borreliella valaisiana Tom4006, a genome-scale metabolic model of Borreliella valaisiana Tom4006: 34 reactions and 6 genes.
The model file names no subsystems; reactions are grouped by the subsystem or pathway that their identifiers have in BiGG, VMH, KEGG or MetaCyc, so a group may be only a fragment of its pathway.

1. Acyl-(acyl carrier protein):phosphate acyltransferase (C12:0)
   Dodecanoyl-ACP (n-C12:0ACP) + H+ + Phosphate → Acyl carrier protein + Dodecanoly-phosphate (n-C12:0)  (cytosol)

2. Acylphosphatase (C12:0)
   Dodecanoly-phosphate (n-C12:0) + H2O → Dodecanoate (n-C12:0) + 2 H+ + Phosphate  (cytosol)
   Genes: WP_044007052.1

3. Acyl-(acyl carrier protein):phosphate acyltransferase (C14:0)
   H+ + Myristoyl-ACP (n-C14:0ACP) + Phosphate → Acyl carrier protein + Tetradecanoyl-phosphate (n-C14:0)  (cytosol)

4. Acylphosphatase (C14:0)
   H2O + Tetradecanoyl-phosphate (n-C14:0) → 2 H+ + Phosphate + Tetradecanoate (n-C14:0)  (cytosol)
   Genes: WP_044007052.1

5. Acyl-(acyl carrier protein):phosphate acyltransferase (C14:1)
   H+ + Phosphate + Cis-tetradec-7-enoyl-[acyl-carrier protein] (n-C14:1) → Acyl carrier protein + Tetradecanoyl-phosphate (n-C14:1)  (cytosol)

6. Acylphosphatase (C14:1)
   H2O + Tetradecanoyl-phosphate (n-C14:1) → 2 H+ + Phosphate + Tetradecenoate (n-C14:1)  (cytosol)
   Genes: WP_044007052.1

7. Acyl-(acyl carrier protein):phosphate acyltransferase (C16:1)
   H+ + Cis-hexadec-9-enoyl-[acyl-carrier protein] (n-C16:1) + Phosphate → Acyl carrier protein + Hexadecanoyl-phosphate (n-C16:1)  (cytosol)

8. Acylphosphatase (C16:1)
   H2O + Hexadecanoyl-phosphate (n-C16:1) → 2 H+ + Hexadecenoate (n-C16:1) + Phosphate  (cytosol)
   Genes: WP_044007052.1

9. Acyl-(acyl carrier protein):phosphate acyltransferase (C18:0)
   H+ + Octadecanoyl-ACP (n-C18:0ACP) + Phosphate → Acyl carrier protein + Octadecanoyl-phosphate (n-C18:0)  (cytosol)

10. Acylphosphatase (C18:0)
   H2O + Octadecanoyl-phosphate (n-C18:0) → 2 H+ + Octadecanoate (n-C18:0) + Phosphate  (cytosol)
   Genes: WP_044007052.1

11. 2-acyl-glycerophospho-ethanolamine acyltransferase (n-C18:0), EC 2.3.1.40
   2-Acyl-sn-glycero-3-phosphoethanolamine (n-C18:0) + ATP + Octadecanoate (n-C18:0) → AMP + Phosphatidylethanolamine (dioctadecanoyl, n-C18:0) + Diphosphate  (cytosol)
   Genes: WP_044006334.1

12. Acyl-(acyl carrier protein):phosphate acyltransferase (C18:1)
   H+ + Cis-octadec-11-enoyl-[acyl-carrier protein] (n-C18:1) + Phosphate → Acyl carrier protein + Octadecanoyl-phosphate (n-C18:1)  (cytosol)

13. Acylphosphatase (C18:1)
   H2O + Octadecanoyl-phosphate (n-C18:1) → 2 H+ + Octadecenoate (n-C18:1) + Phosphate  (cytosol)
   Genes: WP_044007052.1

14. Lysophospholipase L2 (2-acylglycerophosphoethanolamine, n-C16:0), EC 3.1.1.5
   2-Acyl-sn-glycero-3-phosphoethanolamine (n-C16:0) + H2O → Sn-Glycero-3-phosphoethanolamine + H+ + Hexadecanoate (n-C16:0)  (cytosol)

15. Glycerophosphodiester phosphodiesterase (Glycerophosphoethanolamine), EC 3.1.4.46
   Sn-Glycero-3-phosphoethanolamine + H2O → Ethanolamine + Glycerol 3-phosphate + H+  (cytosol)

16. Glycerol-3-phosphate acyltransferase (C16:0), EC 2.3.1.15
   Glycerol 3-phosphate + Palmitoyl-ACP (n-C16:0ACP) → 1-hexadecanoyl-sn-glycerol 3-phosphate + Acyl carrier protein  (cytosol)

17. 1-hexadecanoyl-sn-glycerol 3-phosphate O-acyltransferase (n-C16:0), EC 2.3.1.51
   1-hexadecanoyl-sn-glycerol 3-phosphate + Palmitoyl-ACP (n-C16:0ACP) → Acyl carrier protein + 1,2-dihexadecanoyl-sn-glycerol 3-phosphate  (cytosol)
   Genes: WP_044006249.1

18. CDP-diacylglycerol synthetase (n-C16:0), EC 2.7.7.41
   CTP + H+ + 1,2-dihexadecanoyl-sn-glycerol 3-phosphate → CDP-1,2-dihexadecanoylglycerol + Diphosphate  (cytosol)
   Genes: WP_006068546.1 or WP_044006767.1

19. Phosphatidylserine syntase (n-C16:0), EC 2.7.8.8
   CDP-1,2-dihexadecanoylglycerol + L-Serine → CMP + H+ + Phosphatidylserine (dihexadecanoyl, n-C16:0)  (cytosol)

20. Phosphatidylserine decarboxylase (n-C16:0), EC 4.1.1.65
   H+ + Phosphatidylserine (dihexadecanoyl, n-C16:0) → CO2 + Phosphatidylethanolamine (dihexadecanoyl, n-C16:0)  (cytosol)

21. Glycerol-3-phosphate dehydrogenase (NAD), EC 1.1.1.94
   Glycerol 3-phosphate + NAD+ ⇌ Dihydroxyacetone phosphate + H+ + NADH  (cytosol)
   Genes: WP_006068522.1

22. 2-acyl-glycerophospho-ethanolamine acyltransferase (n-C16:0), EC 2.3.1.40
   2-Acyl-sn-glycero-3-phosphoethanolamine (n-C16:0) + ATP + Hexadecanoate (n-C16:0) → AMP + Phosphatidylethanolamine (dihexadecanoyl, n-C16:0) + Diphosphate  (cytosol)
   Genes: WP_044006334.1

23. CDP-Diacylglycerol pyrophostatase (n-C12:0), EC 3.6.1.26
   CDP-1,2-didodecanoylglycerol + H2O → CMP + 2 H+ + 1,2-didodecanoyl-sn-glycerol 3-phosphate  (cytosol)

24. CDP-diacylglycerol synthetase (n-C12:0), EC 2.7.7.41
   CTP + H+ + 1,2-didodecanoyl-sn-glycerol 3-phosphate → CDP-1,2-didodecanoylglycerol + Diphosphate  (cytosol)
   Genes: WP_006068546.1 or WP_044006767.1

25. CDP-Diacylglycerol pyrophostatase (n-C14:0), EC 3.6.1.26
   CDP-1,2-ditetradecanoylglycerol + H2O → CMP + 2 H+ + 1,2-ditetradecanoyl-sn-glycerol 3-phosphate  (cytosol)

26. CDP-diacylglycerol synthetase (n-C14:0), EC 2.7.7.41
   CTP + H+ + 1,2-ditetradecanoyl-sn-glycerol 3-phosphate → CDP-1,2-ditetradecanoylglycerol + Diphosphate  (cytosol)
   Genes: WP_006068546.1 or WP_044006767.1

27. CDP-Diacylglycerol pyrophostatase (n-C14:1), EC 3.6.1.26
   CDP-1,2-ditetradec-7-enoylglycerol + H2O → CMP + 2 H+ + 1,2-ditetradec-7-enoyl-sn-glycerol 3-phosphate  (cytosol)

28. CDP-diacylglycerol synthetase (n-C14:1), EC 2.7.7.41
   CTP + H+ + 1,2-ditetradec-7-enoyl-sn-glycerol 3-phosphate → CDP-1,2-ditetradec-7-enoylglycerol + Diphosphate  (cytosol)
   Genes: WP_006068546.1

29. CDP-Diacylglycerol pyrophostatase (n-C16:1), EC 3.6.1.26
   CDP-1,2-dihexadec-9-enoylglycerol + H2O → CMP + 2 H+ + 1,2-dihexadec-9-enoyl-sn-glycerol 3-phosphate  (cytosol)

30. CDP-diacylglycerol synthetase (n-C16:1), EC 2.7.7.41
   CTP + H+ + 1,2-dihexadec-9-enoyl-sn-glycerol 3-phosphate → CDP-1,2-dihexadec-9-enoylglycerol + Diphosphate  (cytosol)
   Genes: WP_006068546.1 or WP_044006767.1

31. CDP-Diacylglycerol pyrophostatase (n-C18:0), EC 3.6.1.26
   CDP-1,2-dioctadecanoylglycerol + H2O → CMP + 2 H+ + 1,2-dioctadecanoyl-sn-glycerol 3-phosphate  (cytosol)

32. CDP-diacylglycerol synthetase (n-C18:0), EC 2.7.7.41
   CTP + H+ + 1,2-dioctadecanoyl-sn-glycerol 3-phosphate → CDP-1,2-dioctadecanoylglycerol + Diphosphate  (cytosol)
   Genes: WP_006068546.1 or WP_044006767.1

33. CDP-Diacylglycerol pyrophostatase (n-C18:1), EC 3.6.1.26
   CDP-1,2-dioctadec-11-enoylglycerol + H2O → CMP + 2 H+ + 1,2-dioctadec-11-enoyl-sn-glycerol 3-phosphate  (cytosol)

34. CDP-diacylglycerol synthetase (n-C18:1), EC 2.7.7.41
   CTP + H+ + 1,2-dioctadec-11-enoyl-sn-glycerol 3-phosphate → CDP-1,2-dioctadec-11-enoylglycerol + Diphosphate  (cytosol)
   Genes: WP_006068546.1 or WP_044006767.1

Genes: WP_044006334.1, WP_044006249.1, WP_044007052.1, WP_006068546.1, WP_044006767.1, WP_006068522.1

Subsystem: Glycerophospholipid metabolism